EMBL GEMs Bradyrhizobium lablabi GAS522: Transport, Inner Membrane (part 1 of 2)
Organism: Bradyrhizobium lablabi GAS522
156 reactions and 124 genes.
The model file names no subsystems; reactions are grouped by the subsystem or pathway that their identifiers have in BiGG, VMH, KEGG or MetaCyc, so a group may be only a fragment of its pathway.

reaction | equation | compartment | EC | gene rule | PMID
1,2 diacylglycerol transport via flipping (periplasm to cytoplasm, n-C14:1) | 1,2-Diacyl-sn-glycerol (ditetradec-7-enoyl, n-C14:1) [periplasm] => 1,2-Diacyl-sn-glycerol (ditetradec-7-enoyl, n-C14:1) [cytosol] | several | - | - | -
1,2 diacylglycerol transport via flipping (periplasm to cytoplasm, n-C16:1) | 1,2-Diacyl-sn-glycerol (dihexadec-9-enoyl, n-C16:1) [periplasm] => 1,2-Diacyl-sn-glycerol (dihexadec-9-enoyl, n-C16:1) [cytosol] | several | - | - | -
2-Acyl-sn-glycero-3-phosphoethanolamine (n-C12:0) transporter via facilitated diffusion (periplasm) | 2-Acyl-sn-glycero-3-phosphoethanolamine (n-C12:0) [periplasm] => 2-Acyl-sn-glycero-3-phosphoethanolamine (n-C12:0) [cytosol] | several | - | - | -
2-Acyl-sn-glycero-3-phosphoethanolamine (n-C14:0) transporter via facilitated diffusion (periplasm) | 2-Acyl-sn-glycero-3-phosphoethanolamine (n-C14:0) [periplasm] => 2-Acyl-sn-glycero-3-phosphoethanolamine (n-C14:0) [cytosol] | several | - | - | -
2-Acyl-sn-glycero-3-phosphoethanolamine (n-C14:1) transporter via facilitated diffusion (periplasm) | 2-Acyl-sn-glycero-3-phosphoethanolamine (n-C14:1) [periplasm] => 2-Acyl-sn-glycero-3-phosphoethanolamine (n-C14:1) [cytosol] | several | - | - | -
2-Acyl-sn-glycero-3-phosphoethanolamine (n-C16:1) transporter via facilitated diffusion (periplasm) | 2-Acyl-sn-glycero-3-phosphoethanolamine (n-C16:1) [periplasm] => 2-Acyl-sn-glycero-3-phosphoethanolamine (n-C16:1) [cytosol] | several | - | - | -
2-Acyl-sn-glycero-3-phosphoethanolamine (n-C18:1) transporter via facilitated diffusion (periplasm) | 2-Acyl-sn-glycero-3-phosphoethanolamine (n-C18:1) [periplasm] => 2-Acyl-sn-glycero-3-phosphoethanolamine (n-C18:1) [cytosol] | several | - | - | -
2-Acyl-sn-glycero-3-phosphoglycerol (n-C12:0) transporter via facilitated diffusion (periplasm) | 2-Acyl-sn-glycero-3-phosphoglycerol (n-C12:0) [periplasm] => 2-Acyl-sn-glycero-3-phosphoglycerol (n-C12:0) [cytosol] | several | - | - | -
2-Acyl-sn-glycero-3-phosphoglycerol (n-C14:0) transporter via facilitated diffusion (periplasm) | 2-Acyl-sn-glycero-3-phosphoglycerol (n-C14:0) [periplasm] => 2-Acyl-sn-glycero-3-phosphoglycerol (n-C14:0) [cytosol] | several | - | - | -
2-Acyl-sn-glycero-3-phosphoglycerol (n-C14:1) transporter via facilitated diffusion (periplasm) | 2-Acyl-sn-glycero-3-phosphoglycerol (n-C14:1) [periplasm] => 2-Acyl-sn-glycero-3-phosphoglycerol (n-C14:1) [cytosol] | several | - | - | -
2-Acyl-sn-glycero-3-phosphoglycerol (n-C16:0) transporter via facilitated diffusion (periplasm) | 2-Acyl-sn-glycero-3-phosphoglycerol (n-C16:0) [periplasm] => 2-Acyl-sn-glycero-3-phosphoglycerol (n-C16:0) [cytosol] | several | - | - | -
2-Acyl-sn-glycero-3-phosphoglycerol (n-C16:1) transporter via facilitated diffusion (periplasm) | 2-Acyl-sn-glycero-3-phosphoglycerol (n-C16:1) [periplasm] => 2-Acyl-sn-glycero-3-phosphoglycerol (n-C16:1) [cytosol] | several | - | - | -
2-Acyl-sn-glycero-3-phosphoglycerol (n-C18:0) transporter via facilitated diffusion (periplasm) | 2-Acyl-sn-glycero-3-phosphoglycerol (n-C18:0) [periplasm] => 2-Acyl-sn-glycero-3-phosphoglycerol (n-C18:0) [cytosol] | several | - | - | -
2-Acyl-sn-glycero-3-phosphoglycerol (n-C18:1) transporter via facilitated diffusion (periplasm) | 2-Acyl-sn-glycero-3-phosphoglycerol (n-C18:1) [periplasm] => 2-Acyl-sn-glycero-3-phosphoglycerol (n-C18:1) [cytosol] | several | - | - | -
2DHGLCNkt tpp | H+ [periplasm] + 2-Dehydro-D-gluconate [periplasm] => H+ [cytosol] + 2-Dehydro-D-gluconate [cytosol] | several | - | - | -
3,4DHBZ1t LPAREN pp RPAREN | H+ [periplasm] + 3,4-Dihydroxybenzoate [periplasm] <=> H+ [cytosol] + 3,4-Dihydroxybenzoate [cytosol] | several | - | WP_074819011.1 | -
3OXOADPt LPAREN pp RPAREN | H+ [periplasm] + 3-Oxoadipate [periplasm] <=> H+ [cytosol] + 3-Oxoadipate [cytosol] | several | - | WP_074826518.1 | -
4 hydroxyphenylacetate transport in via proton symport periplasm | H+ [periplasm] + 4-Hydroxyphenylacetate [periplasm] => H+ [cytosol] + 4-Hydroxyphenylacetate [cytosol] | several | - | WP_074820201.1 or WP_074825168.1 or WP_074825431.1 or WP_079586785.1 or WP_079587994.1 | -
Acetate reversible transport via proton symport (periplasm) | Acetate [periplasm] + H+ [periplasm] <=> Acetate [cytosol] + H+ [cytosol] | several | - | WP_074827370.1 | -
Na+/Acetate symport (periplasm) | Acetate [periplasm] + Sodium [periplasm] <=> Acetate [cytosol] + Sodium [cytosol] | several | - | WP_074827433.1 | -
Adenosine transport in via proton symport (periplasm) | Adenosine [periplasm] + H+ [periplasm] <=> Adenosine [cytosol] + H+ [cytosol] | several | - | - | -
2-oxoglutarate reversible transport via symport (periplasm) | 2-Oxoglutarate [periplasm] + H+ [periplasm] <=> 2-Oxoglutarate [cytosol] + H+ [cytosol] | several | - | WP_074819897.1 or WP_074826518.1 | -
D-alanyl-D-alanine (DalaDala) transport via ABC system (periplasm) | ATP [cytosol] + H2O [cytosol] + D-Alanyl-D-alanine [periplasm] => ADP [cytosol] + D-Alanyl-D-alanine [cytosol] + H+ [cytosol] + Phosphate [cytosol] | several | - | (WP_074825911.1 and WP_074826371.1 and WP_074826374.1 and WP_074826379.1 and WP_074826384.1) or (WP_074826371.1 and WP_074826374.1 and WP_074826379.1 and WP_074826384.1 and WP_074831842.1) | -
L-arginine transport via ABC system (periplasm) | ATP [cytosol] + H2O [cytosol] + L-Arginine [periplasm] => ADP [cytosol] + L-Arginine [cytosol] + H+ [cytosol] + Phosphate [cytosol] | several | 3.6.3.21 | WP_074829446.1 and WP_074829449.1 and WP_074831349.1 and WP_074832266.1 | -
Arginine/agmatine antiport (periplasm) | Agmatine [cytosol] + L-Arginine [periplasm] <=> L-Arginine [cytosol] + Agmatine [periplasm] | several | - | - | -
Arsenite efflux via ATP hydrolysis (periplasm) | Arsenite [cytosol] + ATP [cytosol] + H2O [cytosol] => ADP [cytosol] + H+ [cytosol] + Phosphate [cytosol] + Arsenite [periplasm] | several | 3.6.3.16 | WP_074818549.1 | -
Arsenate reversible transport via symport (periplasm) | H+ [periplasm] + Arsenate [periplasm] <=> Arsenate [cytosol] + H+ [cytosol] | several | - | WP_074828633.1 | -
L-aspartate transport via ABC system (periplasm) | ATP [cytosol] + H2O [cytosol] + L-Aspartate [periplasm] => ADP [cytosol] + L-Aspartate [cytosol] + H+ [cytosol] + Phosphate [cytosol] | several | 3.6.3.21 | (WP_074823546.1 and WP_074823550.1 and WP_074823551.1 and WP_074823554.1) or (WP_074829446.1 and WP_074829449.1 and WP_074831349.1 and WP_074832266.1) | -
Aspartate transport via proton symport (2 H) (periplasm) | L-Aspartate [periplasm] + 2 H+ [periplasm] => L-Aspartate [cytosol] + 2 H+ [cytosol] | several | - | WP_074827370.1 or WP_074828604.1 | -
L-aspartate transport in via proton symport (periplasm) | L-Aspartate [periplasm] + H+ [periplasm] => L-Aspartate [cytosol] + H+ [cytosol] | several | - | WP_074820257.1 | -
Bicarbonate transport via ABC system (periplasm) | ATP [cytosol] + H2O [cytosol] + Bicarbonate [periplasm] => ADP [cytosol] + H+ [cytosol] + Bicarbonate [cytosol] + Phosphate [cytosol] | several | - | WP_074815493.1 and WP_074826180.1 and WP_074826185.1 | -
Butanol transport via proton symport (periplasm) | H+ [periplasm] + Butanol [periplasm] <=> H+ [cytosol] + Butanol [cytosol] | several | - | - | -
Butanesulfonate transport via ABC system (periplasm) | ATP [cytosol] + H2O [cytosol] + Butanesulfonate [periplasm] => ADP [cytosol] + Butanesulfonate [cytosol] + H+ [cytosol] + Phosphate [cytosol] | several | - | (WP_074819119.1 and WP_074819121.1 and WP_074820281.1) or (WP_074819121.1 and WP_074820281.1 and WP_074826320.1) or (WP_074820023.1 and WP_074820027.1 and WP_074824227.1) or (WP_074820023.1 and WP_074824227.1 and WP_074824230.1) or (WP_074820023.1 and WP_074824227.1 and WP_074828849.1) or (WP_074824216.1 and WP_074824227.1 and WP_074824230.1) or (WP_074824216.1 and WP_074824227.1 and WP_074828849.1) | -
Butyrate transport via proton symport, reversible (periplasm) | Butyrate (n-C4:0) [periplasm] + H+ [periplasm] <=> Butyrate (n-C4:0) [cytosol] + H+ [cytosol] | several | - | - | -
Benzyl alcohol transport in via proton symport (periplasm) | H+ [periplasm] + Benzyl alcohol [periplasm] => H+ [cytosol] + Benzyl alcohol [cytosol] | several | - | - | -
Benzoate transport in via proton symport (periplasm) | H+ [periplasm] + Benzoate [periplasm] => H+ [cytosol] + Benzoate [cytosol] | several | - | WP_074819332.1 or WP_074827370.1 | -
L-Cysteinylglycine (Cys-Gly) transport via ABC system (periplasm) | ATP [cytosol] + H2O [cytosol] + Cys-Gly [periplasm] => ADP [cytosol] + Cys-Gly [cytosol] + H+ [cytosol] + Phosphate [cytosol] | several | - | (WP_074825911.1 and WP_074826371.1 and WP_074826374.1 and WP_074826379.1 and WP_074826384.1) or (WP_074826371.1 and WP_074826374.1 and WP_074826379.1 and WP_074826384.1 and WP_074831842.1) | -
CITt kt | Citrate [periplasm] + H+ [periplasm] => Citrate [cytosol] + H+ [cytosol] | several | - | WP_079586373.1 | -
CO2 transporter via diffusion (periplasm) | CO2 [periplasm] <=> CO2 [cytosol] | several | - | none (spontaneous) | -
D-carnitine outward transport (H+ antiport) | D-Carnitine [periplasm] + H+ [periplasm] <=> D-Carnitine [cytosol] + H+ [cytosol] | several | - | WP_074819897.1 or WP_074830062.1 | -
L-carnitine outward transport (H+ antiport) | L-Carnitine [periplasm] + H+ [periplasm] <=> L-Carnitine [cytosol] + H+ [cytosol] | several | - | WP_074819897.1 or WP_074830062.1 | -
Chromate transport via ABC system (periplasm) | ATP [cytosol] + H2O [cytosol] + Chromate [periplasm] => ADP [cytosol] + H+ [cytosol] + Phosphate [cytosol] + Chromate [cytosol] | several | - | WP_074819615.1 and WP_074831237.1 and WP_074831239.1 and WP_079586075.1 | -
L-cysteine export via facilitated transport | L-Cysteine [cytosol] => L-Cysteine [periplasm] | several | - | WP_074814197.1 or WP_074817886.1 | -
Cytidine transport in via proton symport (periplasm) | Cytidine [periplasm] + H+ [periplasm] <=> Cytidine [cytosol] + H+ [cytosol] | several | - | - | -
D-alanine transport in via proton symport (periplasm) | D-Alanine [periplasm] + H+ [periplasm] => D-Alanine [cytosol] + H+ [cytosol] | several | - | - | -
Deoxycytidine transport in via proton symport (periplasm) | Deoxycytidine [periplasm] + H+ [periplasm] => Deoxycytidine [cytosol] + H+ [cytosol] | several | - | - | -
D-lactate transport via proton symport (periplasm) | H+ [periplasm] + D-Lactate [periplasm] <=> H+ [cytosol] + D-Lactate [cytosol] | several | - | WP_074823736.1 | -
Ethanesulfonate transport via ABC system (periplasm) | ATP [cytosol] + H2O [cytosol] + Ethanesulfonate [periplasm] => ADP [cytosol] + Ethanesulfonate [cytosol] + H+ [cytosol] + Phosphate [cytosol] | several | - | (WP_074819121.1 and WP_074826320.1 and WP_074831092.1) or (WP_074820023.1 and WP_074820027.1 and WP_074824227.1) or (WP_074820023.1 and WP_074824227.1 and WP_074824230.1) or (WP_074820023.1 and WP_074824227.1 and WP_074828849.1) or (WP_074824216.1 and WP_074824227.1 and WP_074824230.1) or (WP_074824216.1 and WP_074824227.1 and WP_074828849.1) or (WP_074824221.1 and WP_074824227.1 and WP_074824230.1) | -
Ethanol reversible transport via diffusion (periplasm) | Ethanol [periplasm] <=> Ethanol [cytosol] | several | - | none (spontaneous) | -
Fatty-acid--CoA ligase (isobutanoate transport via vectoral Co-A coupling) | ATP [cytosol] + CoA [cytosol] + H+ [periplasm] + Isobutyrate [periplasm] => AMP [cytosol] + H+ [cytosol] + Diphosphate [cytosol] + Isobutyryl-CoA [cytosol] | several | - | - | -
Enterochelin transport2 via ABC system periplasm | ATP [cytosol] + Enterochelin [cytosol] + H2O [cytosol] => ADP [cytosol] + H+ [cytosol] + Phosphate [cytosol] + Enterochelin [periplasm] | several | - | WP_074819939.1 or WP_074831565.1 | -
Enterochelin transport (secretion) | Enterochelin [cytosol] + H+ [periplasm] => H+ [cytosol] + Enterochelin [periplasm] | several | - | WP_074830861.1 | -
Ferulate transport via diffusion   periplasm | Ferulate [periplasm] <=> Ferulate [cytosol] | several | - | - | -
Fumarate transport via proton symport (2 H) (periplasm) | Fumarate [periplasm] + 2 H+ [periplasm] => Fumarate [cytosol] + 2 H+ [cytosol] | several | - | WP_074827370.1 or WP_074828604.1 | -
Succinate:fumarate antiporter (periplasm) | Succinate [cytosol] + Fumarate [periplasm] <=> Fumarate [cytosol] + Succinate [periplasm] | several | - | - | -
Succinate transport via proton symport (2 H) (periplasm) | 2 H+ [periplasm] + Succinate [periplasm] => 2 H+ [cytosol] + Succinate [cytosol] | several | - | WP_074827370.1 or WP_074828604.1 | -
Citrate transport via succinate antiport (periplasm) | Succinate [cytosol] + Citrate [periplasm] => Citrate [cytosol] + Succinate [periplasm] | several | - | WP_074829008.1 | -
Tartrate/succinate antiporter (periplasm) | Succinate [cytosol] + L-tartrate [periplasm] <=> L-tartrate [cytosol] + Succinate [periplasm] | several | - | WP_074829008.1 | -
Sn-glycerol-3-phosphocholine transport via ABC system (periplasm) | ATP [cytosol] + H2O [cytosol] + Sn-Glycero-3-phosphocholine [periplasm] => ADP [cytosol] + Sn-Glycero-3-phosphocholine [cytosol] + H+ [cytosol] + Phosphate [cytosol] | several | - | (WP_074820908.1 and WP_074820911.1 and WP_074820914.1 and WP_074822354.1) or (WP_074820908.1 and WP_074820911.1 and WP_074822354.1 and WP_074828216.1) | -
Sn-glycerol-3-phosphoethanolamine transport via ABC system (periplasm) | ATP [cytosol] + H2O [cytosol] + Sn-Glycero-3-phosphoethanolamine [periplasm] => ADP [cytosol] + Sn-Glycero-3-phosphoethanolamine [cytosol] + H+ [cytosol] + Phosphate [cytosol] | several | - | (WP_074820908.1 and WP_074820911.1 and WP_074820914.1 and WP_074822354.1) or (WP_074820908.1 and WP_074820911.1 and WP_074822354.1 and WP_074828216.1) | -
Sn-glycerol-3-phosphoglycerol transport via ABC system (periplasm) | ATP [cytosol] + H2O [cytosol] + Glycerophosphoglycerol [periplasm] => ADP [cytosol] + Glycerophosphoglycerol [cytosol] + H+ [cytosol] + Phosphate [cytosol] | several | - | (WP_074820908.1 and WP_074820911.1 and WP_074820914.1 and WP_074822354.1) or (WP_074820908.1 and WP_074820911.1 and WP_074822354.1 and WP_074828216.1) | -
D-galacturonate transport via proton symport, reversible (periplasm) | D-Galacturonate [periplasm] + H+ [periplasm] <=> D-Galacturonate [cytosol] + H+ [cytosol] | several | - | WP_074820615.1 or WP_074832571.1 | -
D-glucuronate transport via proton symport, reversible (periplasm) | D-Glucuronate [periplasm] + H+ [periplasm] <=> D-Glucuronate [cytosol] + H+ [cytosol] | several | - | WP_074820615.1 or WP_074832571.1 | -
L-glutamate transport via ABC system (periplasm) | ATP [cytosol] + H2O [cytosol] + L-Glutamate [periplasm] => ADP [cytosol] + L-Glutamate [cytosol] + H+ [cytosol] + Phosphate [cytosol] | several | 3.6.3.21 | (WP_074823546.1 and WP_074823550.1 and WP_074823551.1 and WP_074823554.1) or (WP_074829446.1 and WP_074829449.1 and WP_074831349.1 and WP_074832266.1) | -
L-glutamate transport via proton symport, reversible (periplasm) | L-Glutamate [periplasm] + H+ [periplasm] <=> L-Glutamate [cytosol] + H+ [cytosol] | several | - | WP_074820257.1 | -
Sn-Glycerol 2-phosphate transport via ABC system (periplasm) | ATP [cytosol] + H2O [cytosol] + Glycerol 2-phosphate [periplasm] => ADP [cytosol] + Glycerol 2-phosphate [cytosol] + H+ [cytosol] + Phosphate [cytosol] | several | - | (WP_074820908.1 and WP_074820911.1 and WP_074820914.1 and WP_074822354.1) or (WP_074820908.1 and WP_074820911.1 and WP_074822354.1 and WP_074828216.1) | -
Sn-Glycerol 3-phosphate transport via ABC system (periplasm) | ATP [cytosol] + H2O [cytosol] + Glycerol 3-phosphate [periplasm] => ADP [cytosol] + Glycerol 3-phosphate [cytosol] + H+ [cytosol] + Phosphate [cytosol] | several | 3.6.3.20 | (WP_074820908.1 and WP_074820911.1 and WP_074820914.1 and WP_074822354.1) or (WP_074820908.1 and WP_074820911.1 and WP_074822354.1 and WP_074828216.1) | -
Glycerol-3-phosphate : phosphate antiporter (periplasm) | Phosphate [cytosol] + Glycerol 3-phosphate [periplasm] => Glycerol 3-phosphate [cytosol] + Phosphate [periplasm] | several | - | WP_079586104.1 | -
Glycolate transport via proton symport, reversible (periplasm) | Glycolate [periplasm] + H+ [periplasm] <=> Glycolate [cytosol] + H+ [cytosol] | several | - | WP_074823736.1 | -
Glycolate transport via sodium symport (periplasm) | Glycolate [periplasm] + Sodium [periplasm] => Glycolate [cytosol] + Sodium [cytosol] | several | - | WP_074827433.1 | -
Glycerol transport via channel (periplasm) | Glycerol [cytosol] <=> Glycerol [periplasm] | several | - | none (spontaneous) | -
Reduced glutathione via ABC system (periplasm) | ATP [cytosol] + H2O [cytosol] + Reduced glutathione [periplasm] => ADP [cytosol] + Reduced glutathione [cytosol] + H+ [cytosol] + Phosphate [cytosol] | several | - | (WP_074815175.1 and WP_074819719.1 and WP_074822216.1 and WP_074826115.1) or (WP_074815175.1 and WP_074819719.1 and WP_074822216.1 and WP_074826376.1) or (WP_074815175.1 and WP_074819719.1 and WP_074826115.1 and WP_074826371.1) or (WP_074815175.1 and WP_074819719.1 and WP_074826371.1 and WP_074826376.1) | -
Guanine transport via diffusion (periplasm) | Guanine [periplasm] <=> Guanine [cytosol] | several | - | - | -
Bicarbonate transport (Na/HCO3 cotransport periplasme) | Sodium [periplasm] + Bicarbonate [periplasm] => Bicarbonate [cytosol] + Sodium [cytosol] | several | - | WP_083387519.1 | -
H2O transport via diffusion (periplasm) | H2O [periplasm] <=> H2O [cytosol] | several | - | WP_074819390.1 (can also be spontaneous) | -
Hexanoate transport via proton symport, reversible (periplasm) | H+ [periplasm] + Hexanoate (n-C6:0) [periplasm] <=> H+ [cytosol] + Hexanoate (n-C6:0) [cytosol] | several | - | - | -
L-histidine transport via ABC system (periplasm) | ATP [cytosol] + H2O [cytosol] + L-Histidine [periplasm] => ADP [cytosol] + H+ [cytosol] + L-Histidine [cytosol] + Phosphate [cytosol] | several | 3.6.3.21 | WP_074829446.1 and WP_074829449.1 and WP_074831349.1 and WP_074832266.1 | -
H+/K+ gastric/non-gastric P-ATPase and ABC ATPase (periplasm) | ATP [cytosol] + H2O [cytosol] + Potassium [periplasm] => ADP [cytosol] + Potassium [cytosol] + Phosphate [cytosol] + H+ [periplasm] | several | 3.6.3.12 | WP_074818387.1 and WP_074818392.1 and WP_074818395.1 | -
ICITt kt | H+ [periplasm] + Isocitrate [periplasm] <=> H+ [cytosol] + Isocitrate [cytosol] | several | - | WP_079586373.1 | -
L-isoleucine transport via ABC system (periplasm) | ATP [cytosol] + H2O [cytosol] + L-Isoleucine [periplasm] => ADP [cytosol] + H+ [cytosol] + L-Isoleucine [cytosol] + Phosphate [cytosol] | several | - | (WP_074829446.1 and WP_074829449.1 and WP_074831349.1 and WP_074832266.1) or (WP_074815344.1 and WP_074815347.1 and WP_074815350.1 and WP_074815354.1 and WP_074820311.1) or (WP_074815344.1 and WP_074815347.1 and WP_074815350.1 and WP_074815354.1 and WP_074827217.1) or (WP_074815344.1 and WP_074815347.1 and WP_074815350.1 and WP_074815354.1 and WP_074831705.1) or (WP_074815344.1 and WP_074815350.1 and WP_074815354.1 and WP_074815358.1 and WP_074825061.1) or (WP_074815347.1 and WP_074815350.1 and WP_074815354.1 and WP_074825058.1 and WP_074831705.1) or (WP_074817781.1 and WP_074819790.1 and WP_074819796.1 and WP_074819985.1 and WP_074819991.1) | -
Isethionate transport via ABC system (periplasm) | ATP [cytosol] + H2O [cytosol] + Isethionic acid [periplasm] => ADP [cytosol] + H+ [cytosol] + Isethionic acid [cytosol] + Phosphate [cytosol] | several | - | (WP_074819119.1 and WP_074819121.1 and WP_074820281.1) or (WP_074819121.1 and WP_074820281.1 and WP_074826320.1) or (WP_074819121.1 and WP_074826320.1 and WP_074831092.1) or (WP_074820023.1 and WP_074820027.1 and WP_074824227.1) or (WP_074820023.1 and WP_074824227.1 and WP_074824230.1) or (WP_074820023.1 and WP_074824227.1 and WP_074828849.1) or (WP_074824216.1 and WP_074824227.1 and WP_074824230.1) or (WP_074824216.1 and WP_074824227.1 and WP_074828849.1) or (WP_074824221.1 and WP_074824227.1 and WP_074824230.1) | -
KDO(2)-lipid IV A transport via ABC system (periplasm) | ATP [cytosol] + H2O [cytosol] + KDO(2)-lipid IV(A) [cytosol] => ADP [cytosol] + H+ [cytosol] + Phosphate [cytosol] + KDO(2)-lipid IV(A) [periplasm] | several | - | WP_074832341.1 | -
L-leucine transport via ABC system (periplasm) | ATP [cytosol] + H2O [cytosol] + L-Leucine [periplasm] => ADP [cytosol] + H+ [cytosol] + L-Leucine [cytosol] + Phosphate [cytosol] | several | - | (WP_074815344.1 and WP_074815347.1 and WP_074815350.1 and WP_074815354.1) or (WP_074829446.1 and WP_074829449.1 and WP_074831349.1 and WP_074832266.1) or (WP_074815344.1 and WP_074815347.1 and WP_074815350.1 and WP_074815354.1 and WP_074817855.1) or (WP_074815344.1 and WP_074815347.1 and WP_074815350.1 and WP_074815354.1 and WP_074819981.1) or (WP_074815344.1 and WP_074815347.1 and WP_074815350.1 and WP_074815354.1 and WP_074820311.1) or (WP_074815344.1 and WP_074815347.1 and WP_074815350.1 and WP_074815354.1 and WP_074827217.1) or (WP_074815344.1 and WP_074815347.1 and WP_074815350.1 and WP_074815354.1 and WP_074831705.1) or (WP_074815344.1 and WP_074815347.1 and WP_074815350.1 and WP_074815354.1 and WP_074831768.1) or (WP_074815344.1 and WP_074815350.1 and WP_074815354.1 and WP_074815358.1 and WP_074825061.1) or (WP_074815347.1 and WP_074815350.1 and WP_074815354.1 and WP_074819981.1 and WP_074825058.1) or (WP_074815347.1 and WP_074815350.1 and WP_074815354.1 and WP_074825058.1 and WP_074831705.1) or (WP_074817781.1 and WP_074819790.1 and WP_074819796.1 and WP_074819985.1 and WP_074819991.1) | -